Protein translocation > nucleus > nucleocytoplasmic transport > nuclear pore complex (NPC) > transmembrane ring
Zea mays, MapMan bin assignment (PLAZA 5.0)

Identifier: 23.5.1.1.4
Parent bin: Protein translocation > nucleus > nucleocytoplasmic transport > nuclear pore complex (NPC)
Child terms with annotated genes: Protein translocation > nucleus > nucleocytoplasmic transport > nuclear pore complex (NPC) > transmembrane ring > nucleoporin (GP210) (5); Protein translocation > nucleus > nucleocytoplasmic transport > nuclear pore complex (NPC) > transmembrane ring > nucleoporin (NDC1) (2)

Protein translocation > nucleus > nucleocytoplasmic transport > nuclear pore complex (NPC) > transmembrane ring > nucleoporin (GP210) (5):
LOC100384390, LOC103638765, Zm00001eb027130, Zm00001eb119700, Zm00001eb150600

Protein translocation > nucleus > nucleocytoplasmic transport > nuclear pore complex (NPC) > transmembrane ring > nucleoporin (NDC1) (2):
LOC100278395, LOC103628806
